Ectoine biosynthesis in Stutzerimonas degradans

Class: Amine and polyamine biosynthesis. Proteins placed by automatic annotation (unreviewed entries).

Sub-pathway: L-ectoine from L-aspartate 4-semialdehyde
Step 1 of 3: diaminobutyrate--2-oxoglutarate transaminase (EC 2.6.1.76). Genes: ectB (CXK95_15085, A0A8E2U448)
  L-2,4-diaminobutanoate + 2-oxoglutarate = L-aspartate 4-semialdehyde + L-glutamate [RHEA:11160]
Step 2 of 3: diaminobutyrate acetyltransferase (EC 2.3.1.178). Genes: ectA (CXK95_15080, A0A8E2U358)
  L-2,4-diaminobutanoate + acetyl-CoA = (2S)-4-acetamido-2-aminobutanoate + CoA + H(+) [RHEA:16901]
Step 3 of 3: ectoine synthase (EC 4.2.1.108). Genes: ectC (CXK95_15090, A0A1S8EXL6)
  (2S)-4-acetamido-2-aminobutanoate = L-ectoine + H2O [RHEA:17281]
